A KEGG organism pathway
Organism: Amphritea japonica (Prokaryotes > Bacteria > other Gammaproteobacteria > Amphritea)
The steps and any description are KEGG's general ones. This genome's genes are matched to them by orthology.

## Genes
- vanX (AMJAP_2444): D-alanyl-D-alanine dipeptidase [K08641; EC 3.4.13.22]
- ddl (AMJAP_0914): D-alanine-D-alanine ligase [K01921; EC 6.3.2.4]
- alr (AMJAP_2301): alanine racemase [K01775; EC 5.1.1.1]
- murF (AMJAP_0908): UDP-N-acetylmuramoyl-tripeptide--D-alanyl-D-alanine ligase [K01929; EC 6.3.2.10]
- mraY (AMJAP_0909): phospho-N-acetylmuramoyl-pentapeptide-transferase [K01000; EC 2.7.8.13]
- murG (AMJAP_0912): UDP-N-acetylglucosamine--N-acetylmuramyl-(pentapeptide) pyrophosphoryl-undecaprenol N-acetylglucosamine transferase [K02563; EC 2.4.1.227]

The pathway described above: Vancomycin resistance - Amphritea japonica
KEGG pathway ajp01502
Class: Human Diseases > Drug resistance: antimicrobial
